A KEGG organism pathway
Organism: Xenorhabdus bovienii CS03 (Prokaryotes > Bacteria > Enterobacteria > Xenorhabdus)
Projected from a reference pathway through KEGG orthologs, so not all of it need apply to this organism.

[Reactions]
(1R,6S)-6-Amino-5-oxocyclohex-2-ene-1-carboxylate => (1R,5aS,6R)-4a-Hydroxy-1,4,4a,5,5a,6,9,10a-octahydrophenazine-1,6-dicarboxylate. 2 (1R,6S)-6-Amino-5-oxocyclohex-2-ene-1-carboxylate <=> (1R,5aS,6R)-4a-Hydroxy-1,4,4a,5,5a,6,9,10a-octahydrophenazine-1,6-dicarboxylate + H2O (R11568). Catalysed by phenazine biosynthesis protein: XBW1_1509.
(1R,5aS,6R)-4a-Hydroxy-1,4,4a,5,5a,6,9,10a-octahydrophenazine-1,6-dicarboxylate => (1R,6R)-1,4,5,5a,6,9-Hexahydrophenazine-1,6-dicarboxylate. (1R,5aS,6R)-4a-Hydroxy-1,4,4a,5,5a,6,9,10a-octahydrophenazine-1,6-dicarboxylate <=> (1R,6R)-1,4,5,5a,6,9-Hexahydrophenazine-1,6-dicarboxylate + H2O (R11569). Catalysed by phenazine biosynthesis protein: XBW1_1509.
Chorismate => Anthranilate. Chorismate + L-Glutamine <=> Anthranilate + Pyruvate + L-Glutamate (R00986, EC 4.1.3.27). Catalysed by anthranilate synthase component I: trpE (XBW1_2008), trpE (XBW1_4369); anthranilate synthase component II: trpG (XBW1_2007), pabA (XBW1_4370).

[Compounds on the reference map, across all species]
Anthranilate; Chorismate; Pyocyanine; Octanoyl-CoA; Anthraniloyl-CoA; 2-Heptyl-3-hydroxy-quinolone; Phenazine-1,6-dicarboxylic acid; 2-Amino-2-deoxyisochorismate; (5S,6S)-6-Amino-5-hydroxycyclohexa-1,3-diene-1-carboxylate; (1R,6S)-6-Amino-5-oxocyclohex-2-ene-1-carboxylate; 2-Heptyl-4(1H)-quinolone; 5,10-Dihydrophenazine-1-carboxylate; 9-(Dimethylallyl)-5,10-dihydrophenazine-1-carboxylate; 5-Methylphenazine-1-carboxylate; (1R,6R)-1,4,5,5a,6,9-Hexahydrophenazine-1,6-dicarboxylate; (1R,10aS)-1,4,10,10a-Tetrahydrophenazine-1,6-dicarboxylate; (5aS)-5,5a-Dihydrophenazine-1,6-dicarboxylate; (1R,10aS)-1,4,10,10a-Tetrahydrophenazine-1-carboxylate; (10aS)-10,10a-Dihydrophenazine-1-carboxylate; (1R)-1,4,5,10-Tetrahydrophenazine-1-carboxylate; Phenazine-1-carboxylate; (2-Aminobenzoyl)acetyl-CoA; (2-Aminobenzoyl)acetate; (1R,5aS,6R)-4a-Hydroxy-1,4,4a,5,5a,6,9,10a-octahydrophenazine-1,6-dicarboxylate; 5,10-Dihydrophenazine-1,6-dicarboxylate; 5,10-Dihydrophenazine; Phenazine; 1-Hydroxyphenazine; S-Anthraniloyl-L-cysteinyl-protein; S-Octanoyl-L-cysteinyl-protein; 1-(2-Aminophenyl)decane-1,3-dione

The pathway described above: Phenazine biosynthesis - Xenorhabdus bovienii CS03
KEGG pathway xbv00405
Class: Metabolism > Biosynthesis of other secondary metabolites

[Related pathways]
Phenylalanine, tyrosine and tryptophan biosynthesis
